L-alanine degradation via transaminase pathway in Aphanomyces invadans

Class: Amino-acid degradation. Proteins placed by automatic annotation (unreviewed entries).

Other members. Genes: DYB32_002314 (A0A418B3U8)
